palmitate biosynthesis II (bacteria and plants)

Organism: Miscanthus sinensis
Source: MsinensisCyc enzyme list, placed on PMN pathways by enzyme name (computationally predicted pathway/genome database)

Reactions in order:
1. an acetoacetyl-[acp] + NADPH + H+ => a (3R)-3-hydroxybutanoyl-[acp] + NADP+ (EC 1.1.1.100; RXN-9514)
   no enzyme is linked to this step in the database
2. a (3R)-3-hydroxybutanoyl-[acp] => H2O + a (2E)-but-2-enoyl-[acp] (EC 4.2.1.59; 4.2.1.58-RXN)
   no enzyme is linked to this step in the database
3. a (2E)-but-2-enoyl-[acp] + NADH + H+ => a butanoyl-[acp] + NAD+ (EC 1.3.1.9; RXN-9657)
   no enzyme is linked to this step in the database
4. a butanoyl-[acp] + a malonyl-[acp] + H+ => a 3-oxohexanoyl-[acp] + CO2 + a soluble [acyl-carrier protein] (EC 2.3.1.179, 2.3.1.41; RXN-9516)
   no enzyme is linked to this step in the database
5. a 3-oxohexanoyl-[acp] + NADPH + H+ => a (3R)-3-hydroxyhexanoyl-[acp] + NADP+ (EC 1.1.1.100; RXN-9518)
   no enzyme is linked to this step in the database
6. a (3R)-3-hydroxyhexanoyl-[acp] => a (2E)-hex-2-enoyl-[acp] + H2O (EC 4.2.1.59; RXN-9520)
   no enzyme is linked to this step in the database
7. a (2E)-hex-2-enoyl-[acp] + NADH + H+ => a hexanoyl-[acp] + NAD+ (EC 1.3.1.9; RXN-9658)
   no enzyme is linked to this step in the database
8. a hexanoyl-[acp] + a malonyl-[acp] + H+ => a 3-oxooctanoyl-[acp] + CO2 + a soluble [acyl-carrier protein] (EC 2.3.1.179, 2.3.1.41; RXN-9523)
   no enzyme is linked to this step in the database
9. a 3-oxooctanoyl-[acp] + NADPH + H+ => a (3R)-3-hydroxyoctanoyl-[acp] + NADP+ (EC 1.1.1.100; RXN-9524)
   no enzyme is linked to this step in the database
10. a (3R)-3-hydroxyoctanoyl-[acp] => a (2E)-oct-2-enoyl-[acp] + H2O (EC 4.2.1.59; 4.2.1.59-RXN)
   no enzyme is linked to this step in the database
11. a (2E)-oct-2-enoyl-[acp] + NADH + H+ => an octanoyl-[acp] + NAD+ (EC 1.3.1.9; RXN-9659)
   no enzyme is linked to this step in the database
12. an octanoyl-[acp] + a malonyl-[acp] + H+ => a 3-oxodecanoyl-[acp] + CO2 + a soluble [acyl-carrier protein] (EC 2.3.1.179, 2.3.1.41; RXN-9527)
   no enzyme is linked to this step in the database
13. a 3-oxodecanoyl-[acp] + NADPH + H+ => a (3R)-3-hydroxydecanoyl-[acp] + NADP+ (EC 1.1.1.100; RXN-9528)
   no enzyme is linked to this step in the database
14. a (3R)-3-hydroxydecanoyl-[acp] => a (2E)-dec-2-enoyl-[acp] + H2O (EC 4.2.1.59; RXN-9655)
   no enzyme is linked to this step in the database
15. a (2E)-dec-2-enoyl-[acp] + NADH + H+ => a decanoyl-[acp] + NAD+ (EC 1.3.1.9; RXN-9660)
   no enzyme is linked to this step in the database
16. a decanoyl-[acp] + a malonyl-[acp] + H+ => a 3-oxododecanoyl-[acp] + CO2 + a soluble [acyl-carrier protein] (EC 2.3.1.179, 2.3.1.41; RXN-9531)
   no enzyme is linked to this step in the database
17. a 3-oxododecanoyl-[acp] + NADPH + H+ => a (3R)-3-hydroxydodecanoyl-[acp] + NADP+ (EC 1.1.1.100; RXN-9532)
   no enzyme is linked to this step in the database
18. a (3R)-3-hydroxydodecanoyl-[acp] => a (2E)-dodec-2-enoyl-[acp] + H2O (EC 4.2.1.59; RXN-9533)
   no enzyme is linked to this step in the database
19. a (2E)-dodec-2-enoyl-[acp] + NADH + H+ => a dodecanoyl-[acp] + NAD+ (EC 1.3.1.9; RXN-9661)
   no enzyme is linked to this step in the database
20. a dodecanoyl-[acp] + a malonyl-[acp] + H+ => a 3-oxotetradecanoyl-[acp] + CO2 + a soluble [acyl-carrier protein] (EC 2.3.1.41, 2.3.1.179; RXN-9535)
   no enzyme is linked to this step in the database
21. a 3-oxotetradecanoyl-[acp] + NADPH + H+ => a (3R)-3-hydroxytetradecanoyl-[acp] + NADP+ (EC 1.1.1.100; RXN-9536)
   no enzyme is linked to this step in the database
22. a (3R)-3-hydroxytetradecanoyl-[acp] => a (2E)-tetradec-2-enoyl-[acp] + H2O (EC 4.2.1.59; RXN-9537)
   no enzyme is linked to this step in the database
23. a (2E)-tetradec-2-enoyl-[acp] + NADH + H+ => a myristoyl-[acp] + NAD+ (EC 1.3.1.9; RXN-9662)
   no enzyme is linked to this step in the database
24. a myristoyl-[acp] + a malonyl-[acp] + H+ => a 3-oxohexadecanoyl-[acp] + CO2 + a soluble [acyl-carrier protein] (EC 2.3.1.179, 2.3.1.41; RXN-9539)
   no enzyme is linked to this step in the database
25. a 3-oxohexadecanoyl-[acp] + NADPH + H+ => a (3R)-3-hydroxyhexadecanoyl-[acp] + NADP+ (EC 1.1.1.100; RXN-9540)
   no enzyme is linked to this step in the database
26. a (3R)-3-hydroxyhexadecanoyl-[acp] => H2O + a (2E)-hexadec-2-enoyl-[acp] (EC 4.2.1.59; 4.2.1.61-RXN)
   no enzyme is linked to this step in the database
27. a (2E)-hexadec-2-enoyl-[acp] + NADH + H+ => a palmitoyl-[acp] + NAD+ (EC 1.3.1.9; RXN-9663)
   no enzyme is linked to this step in the database
28. a palmitoyl-[acp] + H2O => palmitate + a soluble [acyl-carrier protein] + H+ (EC 3.1.2.14; RXN-9549)
   enzyme: palmitoyl-[acyl-carrier-protein] hydrolase, encoded by Misin06G304500, Misin15G022400, Misin05G319000, MisinT027800, MisinT280000
29. palmitate + coenzyme A + ATP => palmitoyl-CoA + diphosphate + AMP (EC 6.2.1.3; RXN-9623)
   enzyme: palmitate-CoA ligase, encoded by Misin16G044000, Misin06G213800, Misin15G073400, Misin05G230000, Misin15G001900, Misin15G024800, Misin15G083000, Misin06G203100, Misin05G214200, Misin05G229900, Misin19G046900, Misin04G089200, Misin02G494200, Misin10G133300, Misin10G007700, Misin10G018500, Misin14G050800, Misin10G001700, Misin10G018600, Misin17G035600, Misin14G014400, Misin09G043500, Misin09G155800, Misin09G005900, MisinT153600, Misin18G048300
30. a dodecanoyl-[acp] + H2O => a soluble [acyl-carrier protein] + laurate + H+ (EC 3.1.2.21; 3.1.2.21-RXN)
   no enzyme is linked to this step in the database
   follows step 19
31. laurate + coenzyme A + ATP => lauroyl-CoA + diphosphate + AMP (EC 6.2.1.2, 6.2.1.3; RXN-16393)
   no enzyme is linked to this step in the database

Genes (31): Misin06G304500, Misin15G022400, Misin05G319000, MisinT027800, MisinT280000, Misin16G044000, Misin06G213800, Misin15G073400, Misin05G230000, Misin15G001900, Misin15G024800, Misin15G083000, Misin06G203100, Misin05G214200, Misin05G229900, Misin19G046900, Misin04G089200, Misin02G494200, Misin10G133300, Misin10G007700, Misin10G018500, Misin14G050800, Misin10G001700, Misin10G018600, Misin17G035600, Misin14G014400, Misin09G043500, Misin09G155800, Misin09G005900, MisinT153600, Misin18G048300

Identifier: PWY-5971
Synonyms: palmitate biosynthesis II (bacteria and plant cytoplasm)
Pathway class: Palmitate Biosynthesis
Part of: superpathway of fatty acid biosynthesis II (plant)
Linked pathways: an acetoacetyl-[acp] -> fatty acid biosynthesis initiation I; an octanoyl-[acp] -> lipoate biosynthesis and incorporation I; a (2E)-dec-2-enoyl-[acp] -> (5Z)-dodecenoate biosynthesis I; a (3R)-3-hydroxytetradecanoyl-[acp] -> lipid IVA biosynthesis
Evidence in the reference record: experimental

Summary (from the reference record of this pathway):
Palmitate is one of the most common saturated fatty acids found in animals and plants. It was discovered by Edmond Frémy in 1840 in saponified palm oil, of which it is a major component, and was named "palmitique". Palmitate is synthesized by stepwise condensation of C2 units to a growing acyl chain. Each elongation cycle results in the addition of two carbons to the acyl chain, and consists of four separate reactions. The first step is the condensation of a C2 unit with the nascent [acp]-bound acyl, forming a beta-ketoacyl-[acp] and CO2. This step is followed by reduction to a (3R)-3-hydroxyacyl-[acp], dehydration to a trans-delta2-enoyl-acyl-[acp], and a final reduction to form the elongated fatty acid-[acp]. This chain of event repeats itself several times, until the final product, palmitoyl-[acp], is formed. In plants, condensing enzyme KASI catalyzes the elongation cycle from C4 to C16 carbon length, and uses malonyl-ACP as the donor of C2 units. On the other hand, animals and lower eukaryotes such as yeast use malonyl-CoA as the C2 donor. Palmitoyl-[acp] is further extended to stearoyl-[acp] (see stearate biosynthesis II (bacteria and plants)) by condensing enzyme KASII. Additional specific condensing enzymes are required for further chain elongation to synthesize very long chain fatty acids (see very long chain fatty acid biosynthesis I).
